Organism: Arabidopsis lyrata

Inferred computationally, by protein orthology, from the curated rice pathway; names of forms and residue numbers follow that pathway's proteins.

Steps:

Reaction 1: Pyridoxal kinase
Equation: ATP + PXL → ADP + PXLP
Takes place in: cytosol
Catalyst: fgenesh2_kg.7__3196__AT5G37850.2, pyridoxal kinase activity (EC 2.7.1.35)
Where:
  PXL = pyridoxal
  PXLP = pyridoxal 5'-phosphate(2-)

Genes (1): fgenesh2_kg.7__3196__AT5G37850.2

These steps make up the pathway: Pyridoxamine anabolism
Plant Reactome R-ALY-1119303

Part of: Cofactor biosyntheses